Organism: Homo sapiens

Components:
- BEST1 (Bestrophin-1, UniProt O76090)
- ZGPAT (Zinc finger CCCH-type with G patch domain-containing protein, UniProt Q8N5A5)

hu.MAP: huMAP3_04973.1
Evidence: machine learning method evidence used in automatic assertion (ECO:0008004)

Complex: Predicted complex BEST1-ZGPAT
Complex Portal accession: CPX-15901